Organism: [Bacteroides] pectinophilus ATCC 43243
Category: Metabolite Pathway / Metabolic
Propagated by homology from SMP0000810

Summary:
L-alanine is an essential component of proteins and peptidoglycan. The latter also contains about three molecules of D-alanine for every L-alanine. Only about 10 percent of the total alanine synthesized flows into peptidoglycan.There are at least 3 ways to begin the biosynthesis of alanine. The first method for alanine biosynthesis begins with L-cysteine produced from L-cysteine biosynthesis pathway. L-cysteine reacts with an [L-cysteine desulfurase] L-cysteine persulfide through a cysteine desulfurase resulting in a release of [L-cysteine desulfurase] l-cysteine persulfide and L-alanine. The second method starts with pyruvic acid reacting with L-glutamic acid through a glutamate-pyruvate aminotransferase resulting in a oxoglutaric acid and L-alanine. The third method starts with L-glutamic acid interacting with Alpha-ketoisovaleric acid through a valine transaminase resulting in an oxoglutaric acid and L-valine. L-valine reacts with pyruvic acid through a valine-pyruvate aminotransferase resulting Alpha-ketoisovaleric acid and L-alanine. This first step of the pathway, which can be catalyzed by either of two racemases (biosynthetic or catabolic), also serves an essential role in biosynthesis because its product, D-alanine, is an essential component of cell wall peptidoglycan (murein). D-alanine is metabolized by an ATP driven D-alanine ligase A and B resulting in D-alanyl-D-alanine. This product is incorporated into the peptidoglycan biosynthesis. L-alanine is metabolized with alanine racemase, either catabolic or metabolic resulting in a D-alanine. This compound reacts with water and a quinone through a D-amino acid dehydrogenase resulting in Pyruvic acid, hydroquinone and ammonium, thus entering the central metabolism and thereby can serve as a total source of carbon and energy. The role of the dadX racemase is degradative and dadX racemase can be induced by alanine and is subject to catabolite repression.

Proteins:
D-alanine--D-alanine ligase; Aminotransferase; Pyruvate dehydrogenase

Genes in the diagram:
BACPEC_01007

Compounds and other labels in the diagram:
4Fe-4S; Adenosine diphosphate; Adenosine triphosphate; Ammonium; an [L-cysteine desulfurase] L-cysteine persulfide; D-Alanine; D-Alanyl-D-alanine; Hydroquinone; L-Alanine; L-Cysteine;  L-Glutamate; L-Glutamic acid; L-Valine; Oxoglutaric acid; Phosphate; Protein; Pyruvic acid; Quinone; Water; α-Ketoisovaleric acid

Pathway: L-Alanine Metabolism (SMP0497171)